# Bacterial chemotaxis - Pseudomonas inefficax
KEGG pathway pix02030
Organism: Pseudomonas inefficax (Prokaryotes > Bacteria > other Gammaproteobacteria > Pseudomonas)
Projected from a reference pathway through KEGG orthologs, so not all of it need apply to this organism.
Only part of this genome's gene assignments is listed here.
Class: Cellular Processes > Cell motility

Interactions and regulation (reference wiring, genes placed by orthology):
  Key: -> activation, -| inhibition, => induced expression, =| repressed expression, --- binding, -+- dissociation, ..> indirect effect, -/- lost interaction, ... state change.
  RIN61_01355 [cheB] -> RIN61_14835 [mcp]/RIN61_22515 [mcp]/RIN61_24040 [mcp] (demethylation, inhibition)
  the complex of fliN + fliM + fliG ..> the complex of RIN61_03675 [motA] + motD/motB
  D-Ribose -> RIN61_21520 [rbsB]
  Dipeptide -> RIN61_16390 [dppA]/RIN61_16405 [dppA]

Genes:
  fliG (RIN61_03795): flagellar motor switch protein FliG [K02410]
  fliM (RIN61_03750): flagellar motor switch protein FliM [K02416]
  fliN (RIN61_03745): flagellar motor switch protein FliN [K02417]
  RIN61_03675: flagellar motor protein [K02556]
  motD (RIN61_03670): chemotaxis protein MotB [K02557]
  motB (RIN61_09250): chemotaxis protein MotB [K02557]
  RIN61_14835: methyl-accepting chemotaxis protein [K03406]
  RIN61_22515: methyl-accepting chemotaxis protein [K03406]
  RIN61_24040: methyl-accepting chemotaxis protein [K03406]
  RIN61_01355: chemotaxis protein CheB [K03412; EC 3.1.1.61, 3.5.1.44]
  RIN61_21520: sugar ABC transporter substrate-binding protein [K10439]
  RIN61_16390: ABC transporter substrate-binding protein [K12368]
  RIN61_16405: ABC transporter substrate-binding protein [K12368]
